Myo-inositol degradation into D-glucuronate in Dendrobium catenatum

Class: Polyol metabolism. Proteins placed by automatic annotation (unreviewed entries).

Sub-pathway: D-glucuronate from myo-inositol
Step 1 of 1: inositol oxygenase (EC 1.13.99.1). Genes: MA16_Dca025684 (A0A2I0VCS2)
  myo-inositol + O2 = D-glucuronate + H2O + H(+) [RHEA:23696]
